Pathway: Protein export - Rickettsia rickettsii Iowa
KEGG pathway rrj03060
Organism: Rickettsia rickettsii Iowa (Prokaryotes > Bacteria > Alphaproteobacteria > Rickettsia)
Genes are placed on KEGG's reference pathway by orthology. The organism may not use every step.
Class: Genetic Information Processing > Folding, sorting and degradation

[Genes]
* secY.2 (RrIowa_1177): protein translocase subunit [K03076]
* secE (RrIowa_0217): protein translocase subunit [K03073]
* secG (RrIowa_0141): protein translocase subunit [K03075]
* secD (RrIowa_1064): protein translocase subunit [K03072]
* secF (RrIowa_0194): protein translocase subunit [K03074]
* yajC (RrIowa_1063): protein translocase subunit [K03210]
* yidC (RrIowa_0098): 60 kDa inner membrane protein [K03217]
* secA (RrIowa_1045): protein translocase subunit [K03070; EC 7.4.2.8]
* secB (RrIowa_0130): protein translocase subunit [K03071]
* RrIowa_0263: signal recognition particle, subunit FFH/SRP54 [K03106; EC 3.6.5.4]
* ftsY (RrIowa_1410): cell division protein [K03110]
* tatA (RrIowa_1367): Sec-independent protein translocase protein [K03116]
* tatC (RrIowa_1424): Sec-independent protein translocase protein [K03118]
* RrIowa_0196: signal peptidase I [K03100; EC 3.4.21.89]
* RrIowa_0664: lipoprotein signal peptidase [K03101; EC 3.4.23.36]
